MapMan bin: Redox homeostasis > ascorbate-based redox regulation > cyt-b561 electron shuttle hemoprotein (CYBASC)
Species: Allium sativum
Database: MapMan bin assignment (PLAZA 5.0)
Identifier: 10.5.5
Parent bin: Redox homeostasis > ascorbate-based redox regulation

Genes assigned to this bin (9):
- Asa1G04313
- Asa1G04330
- Asa1G04333
- Asa2G00840
- Asa2G00845
- Asa2G02932
- Asa6G03855
- Asa6G06213
- Asa8G03862
